A KEGG organism pathway
Organism: Silvanigrella aquatica (Prokaryotes > Bacteria > Bdellovibrionota > Silvanigrella)
Derived from the reference map by orthology, which does not show that the pathway is active here.

[Reaction sequence 1]
(1) L-Aspartate => 4-Phospho-L-aspartate. ATP + L-Aspartate <=> ADP + 4-Phospho-L-aspartate (R00480, EC 2.7.2.4). Catalysed by aspartate kinase: AXG55_12160, AXG55_12405; bifunctional aspartokinase / homoserine dehydrogenase 1: AXG55_07200.
(2) 4-Phospho-L-aspartate => L-Aspartate 4-semialdehyde. L-Aspartate 4-semialdehyde + Orthophosphate + NADP+ <=> 4-Phospho-L-aspartate + NADPH + H+ (R02291, EC 1.2.1.11). Catalysed by aspartate-semialdehyde dehydrogenase: AXG55_09465.
(3) L-Aspartate 4-semialdehyde <=> L-Homoserine. L-Homoserine + NAD+ <=> L-Aspartate 4-semialdehyde + NADH + H+ (R01773, EC 1.1.1.3). Catalysed by bifunctional aspartokinase / homoserine dehydrogenase 1: AXG55_07200. Alternatively: L-Homoserine + NADP+ <=> L-Aspartate 4-semialdehyde + NADPH + H+ (R01775, EC 1.1.1.3). Catalysed by bifunctional aspartokinase / homoserine dehydrogenase 1: AXG55_07200.
(4) L-Homoserine => O-Phospho-L-homoserine. ATP + L-Homoserine <=> ADP + O-Phospho-L-homoserine (R01771, EC 2.7.1.39). Catalysed by homoserine kinase: AXG55_07205.
(5) O-Phospho-L-homoserine => L-Threonine. O-Phospho-L-homoserine + H2O <=> L-Threonine + Orthophosphate (R01466, EC 4.2.3.1). Catalysed by threonine synthase: AXG55_07210.

[Reaction sequence 2]
(1) Choline => Betaine aldehyde. Choline + Acceptor <=> Betaine aldehyde + Reduced acceptor (R01025, EC 1.1.99.1). Catalysed by choline dehydrogenase: AXG55_13050.
(2) Betaine aldehyde => Betaine. Betaine aldehyde + NAD+ + H2O <=> Betaine + NADH + 2 H+ (R02565, EC 1.2.1.8). Catalysed by betaine-aldehyde dehydrogenase: AXG55_06020. Alternatively: Betaine aldehyde + NADP+ + H2O <=> Betaine + NADPH + 2 H+ (R02566, EC 1.2.1.8). Catalysed by betaine-aldehyde dehydrogenase: AXG55_06020.

[Reaction sequence 3]
(1) Glycine + Lipoylprotein <=> [Protein]-S8-aminomethyldihydrolipoyllysine + CO2 (R03425, EC 1.4.4.2). Catalysed by glycine cleavage system P protein (glycine dehydrogenase) subunit 1: AXG55_13925; glycine cleavage system P protein (glycine dehydrogenase) subunit 2: AXG55_13920.
(2) [Protein]-S8-aminomethyldihydrolipoyllysine + Tetrahydrofolate <=> Dihydrolipoylprotein + 5,10-Methylenetetrahydrofolate + Ammonia (R04125, EC 2.1.2.10). Catalysed by glycine cleavage system T protein (aminomethyltransferase): AXG55_13515, AXG55_13935.
(3) Dihydrolipoylprotein => Lipoylprotein. Dihydrolipoylprotein + NAD+ <=> Lipoylprotein + NADH + H+ (R03815, EC 1.8.1.4). Catalysed by dihydrolipoyl dehydrogenase: AXG55_06265.
(4) From the substrate of step 2: Glycine + Tetrahydrofolate => Ammonia + 5,10-Methylenetetrahydrofolate. Glycine + Tetrahydrofolate + NAD+ <=> 5,10-Methylenetetrahydrofolate + Ammonia + CO2 + NADH + H+ (R01221, EC 1.4.1.27). Catalysed by glycine cleavage system P protein (glycine dehydrogenase) subunit 1: AXG55_13925; glycine cleavage system P protein (glycine dehydrogenase) subunit 2: AXG55_13920; dihydrolipoyl dehydrogenase: AXG55_06265; glycine cleavage system T protein (aminomethyltransferase): AXG55_13515, AXG55_13935; glycine cleavage system H protein: AXG55_13930.

[Reaction sequence 4 (genes listed for only part of it)]
(1) 3-Phospho-D-glycerate <=> 3-Phosphonooxypyruvate. 3-Phospho-D-glycerate + NAD+ <=> 3-Phosphonooxypyruvate + NADH + H+ (R01513, EC 1.1.1.95). Catalysed by D-3-phosphoglycerate dehydrogenase / 2-oxoglutarate reductase: AXG55_05930.
(2) 3-Phosphonooxypyruvate <=> O-Phospho-L-serine. O-Phospho-L-serine + 2-Oxoglutarate <=> 3-Phosphonooxypyruvate + L-Glutamate (R04173, EC 2.6.1.52). Catalysed by phosphoserine aminotransferase: AXG55_12810.
(3) O-Phospho-L-serine => L-Serine. Reaction R00582. No gene is listed for this step.

[Further reactions]
Glycine <=> L-Serine. 5,10-Methylenetetrahydrofolate + Glycine + H2O <=> Tetrahydrofolate + L-Serine (R00945, EC 2.1.2.1). Catalysed by glycine hydroxymethyltransferase: glyA (AXG55_03290).
L-Serine => Pyruvate. L-Serine <=> Pyruvate + Ammonia (R00220, EC 4.3.1.19). Catalysed by threonine dehydratase: AXG55_06440.
L-Cystathionine <=> L-Cysteine. L-Cystathionine + H2O <=> L-Cysteine + Ammonia + 2-Oxobutanoate (R01001, EC 4.4.1.1). Catalysed by cystathionine gamma-lyase: AXG55_13415.
L-Threonine <=> Glycine. L-Threonine <=> Glycine + Acetaldehyde (R00751, EC 4.1.2.48). Catalysed by threonine aldolase: AXG55_03120.
Glycine <=> L-Allothreonine. L-Allothreonine <=> Glycine + Acetaldehyde (R06171, EC 4.1.2.48). Catalysed by threonine aldolase: AXG55_03120.
L-Allothreonine => L-2-Amino-3-oxobutanoic acid. L-Allothreonine + NADP+ <=> L-2-Amino-3-oxobutanoic acid + NADPH + H+ (R10851, EC 1.1.1.381). Catalysed by 3-hydroxy acid dehydrogenase / malonic semialdehyde reductase: AXG55_05265.
L-Threonine => 2-Oxobutanoate. L-Threonine <=> 2-Oxobutanoate + Ammonia (R00996, EC 4.3.1.19). Catalysed by threonine dehydratase: AXG55_06440.
L-Serine => Phosphatidylserine. CDP-diacylglycerol + L-Serine <=> CMP + Phosphatidylserine (R01800, EC 2.7.8.8). Catalysed by CDP-diacylglycerol---serine O-phosphatidyltransferase: AXG55_09460.
D-Glycerate => 2-Phospho-D-glycerate. D-Glycerate + ATP <=> 2-Phospho-D-glycerate + ADP (R08572, EC 2.7.1.165). Catalysed by glycerate 2-kinase: AXG55_03275.
2-Phospho-D-glycerate <=> 3-Phospho-D-glycerate (R01518, EC 5.4.2.12). Catalysed by 2,3-bisphosphoglycerate-independent phosphoglycerate mutase: AXG55_04560.

The pathway described above: Glycine, serine and threonine metabolism - Silvanigrella aquatica
KEGG pathway saqi00260
Class: Metabolism > Amino acid metabolism

[Modules complete in this genome]
Threonine biosynthesis, aspartate => homoserine => threonine (M00018)
Betaine biosynthesis, choline => betaine (M00555)
Glycine cleavage system (M00621)
